D-glucarate degradation in Aliirhizobium cellulosilyticum

Class: Carbohydrate acid metabolism. Proteins placed by automatic annotation (unreviewed entries).

Sub-pathway: 2,5-dioxopentanoate from D-glucarate
Step 2 of 2: 5-dehydro-4-deoxyglucarate dehydratase (EC 4.2.1.41). Genes: GGE31_000785 (A0A7W6TBS3)
  5-dehydro-4-deoxy-D-glucarate + H(+) = 2,5-dioxopentanoate + CO2 + H2O [RHEA:24608]
